Organism: Cardamine hirsuta
Source: MapMan bin assignment (PLAZA 5.0)

Genes assigned to this bin (2):
- CARHR086220
- CARHR248720

MapMan bin: Lipid metabolism > galactolipid and sulfolipid biosynthesis > digalactosyldiacylglycerol synthase (DGD)
Identifier: 5.3.3
Parent bin: Lipid metabolism > galactolipid and sulfolipid biosynthesis
